Tetrahydrofolate interconversion in Candidatus Accumulibacter phosphatis

Class: One-carbon metabolism. Proteins placed by automatic annotation (unreviewed entries).

Member: glycine hydroxymethyltransferase (EC 2.1.2.1). Genes: glyA (ACCUM_3964, A0A5S4EMZ0)
  (6R)-5,10-methylene-5,6,7,8-tetrahydrofolate + glycine + H2O = (6S)-5,6,7,8-tetrahydrofolate + L-serine [RHEA:15481]
Member: methylenetetrahydrofolate reductase (NADH) (EC 1.5.1.54); methylenetetrahydrofolate reductase [NAD(P)H] (EC 1.5.1.20). Genes: ACCUM_1496 (A0A5S4ET32)
  (6S)-5-methyl-5,6,7,8-tetrahydrofolate + NAD(+) = (6R)-5,10-methylene-5,6,7,8-tetrahydrofolate + NADH + H(+) [RHEA:19821]
Member: methylenetetrahydrofolate dehydrogenase (NADP(+)) (EC 1.5.1.5); methenyltetrahydrofolate cyclohydrolase (EC 3.5.4.9). Genes: folD (ACCUM_0497, A0A5S4ETM3)
  (6R)-5,10-methylene-5,6,7,8-tetrahydrofolate + NADP(+) = (6R)-5,10-methenyltetrahydrofolate + NADPH [RHEA:22812]
  (6R)-5,10-methenyltetrahydrofolate + H2O = (6R)-10-formyltetrahydrofolate + H(+) [RHEA:23700]
